One subsystem of ecModel_batch_improved (Yeast-Species-GEMs, ec_Lachancea_fermentati_GEM), a genome-scale metabolic model of Lachancea fermentati: 34 reactions and 16 genes.

reaction | equation | compartment | EC | gene rule | PMID
alpha-glucosidase | H2O + maltose -> 2 D-glucose | cytoplasm | 3.2.1.10, 3.2.1.20 | A0A1G4M6J2_LACFM or A0A1G4MGM0_LACFM or A0A1G4MH17_LACFM | -
hexokinase (D-glucose:ATP) (arm) | ATP + D-glucose -> pmet_r_0534 | cytoplasm | - | A0A1G4M6F6_LACFM or A0A1G4MGT1_LACFM or A0A1G4MGK5_LACFM | -
hexokinase (D-glucose:ATP) (No1) | 4.9781e-06 prot_A0A1G4M6F6 + pmet_r_0534 -> ADP + D-glucose 6-phosphate + H+ | cytoplasm | - | A0A1G4M6F6_LACFM | -
phosphoglucomutase (No1) | D-glucose 6-phosphate + 2.13101e-05 prot_A0A1G4ML24 -> D-glucose 1-phosphate | cytoplasm | - | A0A1G4ML24_LACFM | -
UTP-glucose-1-phosphate uridylyltransferase (No1) | D-glucose 1-phosphate + H+ + UTP + 6.9444e-06 prot_A0A1G4MKQ6 -> diphosphate + UDP-D-glucose | cytoplasm | - | A0A1G4MKQ6_LACFM | -
UDPglucose 4-epimerase | UDP-D-glucose -> UDP-D-galactose | cytoplasm | 5.1.3.2, 5.1.3.3 | A0A1G4ML49_LACFM | -
UDPglucose 4-epimerase (reversible) | UDP-D-galactose -> UDP-D-glucose | cytoplasm | 5.1.3.2, 5.1.3.3 | A0A1G4ML49_LACFM | -
UDPglucose--hexose-1-phosphate uridylyltransferase (No1) | alpha-D-galactose 1-phosphate + UDP-D-glucose + 2.8144e-07 prot_A0A1G4MKZ7 -> D-glucose 1-phosphate + UDP-D-galactose | cytoplasm | - | A0A1G4MKZ7_LACFM | -
phosphoglucomutase (reversible) (No1) | D-glucose 1-phosphate + 1.7361 prot_A0A1G4ML24 -> D-glucose 6-phosphate | cytoplasm | - | A0A1G4ML24_LACFM | -
UDPglucose--hexose-1-phosphate uridylyltransferase (reversible) (No1) | D-glucose 1-phosphate + UDP-D-galactose + 2.8144e-07 prot_A0A1G4MKZ7 -> alpha-D-galactose 1-phosphate + UDP-D-glucose | cytoplasm | - | A0A1G4MKZ7_LACFM | -
galactose-1-phosphate uridylyltransferase (No1) | alpha-D-galactose 1-phosphate + H+ + UTP + 2.8144e-07 prot_A0A1G4MKZ7 -> diphosphate + UDP-D-galactose | cytoplasm | - | A0A1G4MKZ7_LACFM | -
UTP-glucose-1-phosphate uridylyltransferase (reversible) (No1) | diphosphate + UDP-D-glucose + 4.3745e-05 prot_A0A1G4MKQ6 -> D-glucose 1-phosphate + H+ + UTP | cytoplasm | - | A0A1G4MKQ6_LACFM | -
hexokinase (D-glucose:ATP) (No2) | pmet_r_0534 + 4.9781e-06 prot_A0A1G4MGT1 -> ADP + D-glucose 6-phosphate + H+ | cytoplasm | - | A0A1G4MGT1_LACFM | -
hexokinase (D-glucose:ATP) (No3) | 4.9781e-06 prot_A0A1G4MGK5 + pmet_r_0534 -> ADP + D-glucose 6-phosphate + H+ | cytoplasm | - | A0A1G4MGK5_LACFM | -
galactokinase | ATP + D-galactose -> ADP + alpha-D-galactose 1-phosphate + H+ | cytoplasm | 2.7.1.6 | A0A1G4ML08_LACFM or A0A1G4MKZ1_LACFM | -
sucrose hydrolyzing enxyme | H2O + sucrose -> D-fructose + D-glucose | extracellular | 3.2.1.26 | A0A1G4M8N0_LACFM | -
hexokinase (D-fructose:ATP) (arm) | ATP + D-fructose -> pmet_r_0533 | cytoplasm | - | A0A1G4M6F6_LACFM or A0A1G4MGK5_LACFM | -
hexokinase (D-fructose:ATP) (No1) | pmet_r_0533 + 4.9781e-06 prot_A0A1G4M6F6 -> ADP + D-fructose 6-phosphate + H+ | cytoplasm | - | A0A1G4M6F6_LACFM | -
phosphofructokinase (arm) | ATP + D-fructose 6-phosphate -> pmet_r_0886 | cytoplasm | - | A0A1G4M956_LACFM or A0A1G4MJ32_LACFM | -
phosphofructokinase (No1) | pmet_r_0886 + 7.7809e-07 prot_A0A1G4M956 -> ADP + D-fructose 1,6-bisphosphate + H+ | cytoplasm | - | A0A1G4M956_LACFM | -
phosphofructokinase (No2) | pmet_r_0886 + 7.7809e-07 prot_A0A1G4MJ32 -> ADP + D-fructose 1,6-bisphosphate + H+ | cytoplasm | - | A0A1G4MJ32_LACFM | -
hexokinase (D-fructose:ATP) (No2) | pmet_r_0533 + 4.9781e-06 prot_A0A1G4MGK5 -> ADP + D-fructose 6-phosphate + H+ | cytoplasm | - | A0A1G4MGK5_LACFM | -
hexokinase (D-mannose:ATP) (arm) | ATP + D-mannose -> pmet_r_0535 | cytoplasm | - | A0A1G4M6F6_LACFM or A0A1G4MGK5_LACFM | -
hexokinase (D-mannose:ATP) (No1) | 4.9781e-06 prot_A0A1G4M6F6 + pmet_r_0535 -> ADP + D-mannose 6-phosphate + H+ | cytoplasm | - | A0A1G4M6F6_LACFM | -
hexokinase (D-mannose:ATP) (No2) | 4.9781e-06 prot_A0A1G4MGK5 + pmet_r_0535 -> ADP + D-mannose 6-phosphate + H+ | cytoplasm | - | A0A1G4MGK5_LACFM | -
phosphofructokinase (s7p) (arm) | ATP + sedoheptulose 7-phosphate -> pmet_r_0887 | cytoplasm | - | A0A1G4M956_LACFM or A0A1G4MJ32_LACFM | -
phosphofructokinase (s7p) (No1) | 7.7809e-07 prot_A0A1G4M956 + pmet_r_0887 -> ADP + H+ + sedoheptulose 1,7-bisphosphate | cytoplasm | - | A0A1G4M956_LACFM | -
phosphofructokinase (s7p) (No2) | 7.7809e-07 prot_A0A1G4MJ32 + pmet_r_0887 -> ADP + H+ + sedoheptulose 1,7-bisphosphate | cytoplasm | - | A0A1G4MJ32_LACFM | -
phosphopentomutase (arm) | alpha-D-ribose 1-phosphate(2-) -> pmet_r_0907 | cytoplasm | - | A0A1G4ML24_LACFM or A0A1G4MHQ5_LACFM | -
phosphopentomutase (No1) | 1.7361 prot_A0A1G4ML24 + pmet_r_0907 -> ribose-5-phosphate | cytoplasm | - | A0A1G4ML24_LACFM | -
phosphopentomutase (reversible) (arm) | ribose-5-phosphate -> pmet_r_0907_REV | cytoplasm | - | A0A1G4ML24_LACFM or A0A1G4MHQ5_LACFM | -
phosphopentomutase (reversible) (No1) | 1.7361 prot_A0A1G4ML24 + pmet_r_0907_REV -> alpha-D-ribose 1-phosphate(2-) | cytoplasm | - | A0A1G4ML24_LACFM | -
phosphopentomutase (reversible) (No2) | 1.7361 prot_A0A1G4MHQ5 + pmet_r_0907_REV -> alpha-D-ribose 1-phosphate(2-) | cytoplasm | - | A0A1G4MHQ5_LACFM | -
phosphopentomutase (No2) | pmet_r_0907 + 1.7361 prot_A0A1G4MHQ5 -> ribose-5-phosphate | cytoplasm | - | A0A1G4MHQ5_LACFM | -

Genes: A0A1G4M6J2_LACFM, A0A1G4MGM0_LACFM, A0A1G4MH17_LACFM, A0A1G4ML08_LACFM, A0A1G4MKZ1_LACFM, A0A1G4M8N0_LACFM, A0A1G4ML49_LACFM, A0A1G4MKZ7_LACFM, A0A1G4M6F6_LACFM, A0A1G4MGK5_LACFM, A0A1G4MGT1_LACFM, A0A1G4M956_LACFM, A0A1G4MJ32_LACFM, A0A1G4ML24_LACFM, A0A1G4MHQ5_LACFM, A0A1G4MKQ6_LACFM

Subsystem: Galactose metabolism